EMBL GEMs Thauera chlorobenzoica 3CB1: Anaplerotic Reactions
Organism: Thauera chlorobenzoica 3CB1
6 reactions and 6 genes.
The model file names no subsystems; reactions are grouped by the subsystem or pathway that their identifiers have in BiGG, VMH, KEGG or MetaCyc, so a group may be only a fragment of its pathway.

1. Isocitrate lyase (ICL), EC 4.1.3.1
   Isocitrate -> Glyoxylate + Succinate  (cytosol)
   Genes: WP_075149304.1

2. Malate synthase (MALS), EC 2.3.3.9
   Acetyl-CoA + Glyoxylate + H2O -> CoA + H+ + L-Malate  (cytosol)
   Genes: WP_075149437.1

3. Malic enzyme (NADP) (ME2), EC 1.1.1.40
   L-Malate + NADP+ -> CO2 + NADPH + Pyruvate  (cytosol)
   Genes: WP_075148290.1

4. Inorganic diphosphatase (PPA), EC 3.6.1.1
   H2O + Diphosphate -> H+ + 2 Phosphate  (cytosol)
   Genes: WP_075148843.1 or WP_075149263.1

5. Inorganic triphosphatase (PPA2), EC 3.6.1.25
   H2O + Inorganic triphosphate -> H+ + Phosphate + Diphosphate  (cytosol)
   Genes: WP_075148843.1

6. Phosphoenolpyruvate carboxykinase (PPCK), EC 4.1.1.49
   ATP + Oxaloacetate -> ADP + CO2 + Phosphoenolpyruvate  (cytosol)
   Genes: WP_075147246.1